Organism: Mus musculus (translated from human by orthology)
Modification: phosphorylation
Evidence: text mining, prediction, high-throughput screens or automatic expansion of pathway diagrams; not curated as such by hand; the effect may be indirect

Proteins and sites reported downstream:
1. Akt1: Thr308 [BEL-Large-Corpus; PMID 12356726]; Ser473 [BEL-Large-Corpus; PMID 12356726]
2. Bad: Ser112 [REACH; PMID 29575816]; Ser136 [REACH; PMID 29575816]
3. Cdkn1b: Thr187 [REACH; PMID 17088910]
4. Cxcr4: Ser346 [Sparser; PMID 27245949]
5. Foxo3: Ser252 [REACH, Sparser; PMID 14734530]
6. Gsk3b: Tyr216 [REACH; PMID 21877248]
7. Kit: Tyr571 [REACH; PMID 25717186]; Tyr573 [REACH; PMID 25717186]; Tyr825 [Sparser; PMID 26358753]
8. Mitf: Ser73 [Sparser; PMID 29938923]; Ser180 [Sparser; PMID 29938923]; Ser409 [REACH; PMID 23559126]; Ser516 [REACH; PMID 23559126]
9. Mtor: Ser2448 [REACH; PMID 21799876, 25200751]
10. Stat3: Ser727 [REACH, Sparser; PMID 11071637, 24116056]

Upstream protein: Kitlg
Protein name: Kit ligand